Organism: Beta vulgaris subsp. vulgaris
Source: MapMan bin assignment (MapMan store resource 534)

Genes assigned to this bin (3):
- bv4_076250_qyyp
- bv8_193940_gpdq
- bv9_219140_wzcw

MapMan bin: Phytohormone action > auxin > perception and signal transduction > transcriptional co-repressor (TPL/TPR)
Identifier: 11.2.2.3
Parent bin: Phytohormone action > auxin > perception and signal transduction
